Organism: Ruminiclostridium herbifermentans. Proteins placed by automatic annotation (unreviewed entries).

Sub-pathway: 7,8-dihydroneopterin triphosphate from GTP
Step 1 of 1: GTP cyclohydrolase I (EC 3.5.4.16). Genes: folE (EHE19_009640, A0A4U7JKV8)
  GTP + H2O = 7,8-dihydroneopterin 3'-triphosphate + formate + H(+) [RHEA:17473]

Pathway: 7,8-dihydroneopterin triphosphate biosynthesis (cofactor biosynthesis) in Ruminiclostridium herbifermentans.
